Organism: Erigeron canadensis
Source: MapMan bin assignment (PLAZA 5.0)

Regulation (21):
ECA233G4080, ECA248G3607, ECA236G0503, ECA246G3018, ECA246G4311, ECA238G2598, ECA248G0855, ECA248G3340, ECA236G4118, ECA240G2109, ECA232G2587, ECA246G5045, ECA238G2039, ECA233G3115, ECA232G3869, ECA232G2009, ECA236G1853, ECA232G4686, ECA233G5410, ECA240G2654, ECA248G2849

Chelation-based strategy (18):
ECA232G0398, ECA232G2032, ECA232G4878, ECA233G0470, ECA233G0474, ECA233G1287, ECA233G2095, ECA233G5777, ECA234G2120, ECA234G2747, ECA236G0817, ECA236G2543, ECA236G4808, ECA246G0355, ECA246G1262, ECA246G1300, ECA246G4257, ECA248G0477

Storage (8):
ECA232G2267, ECA233G4898, ECA234G3549, ECA234G4680, ECA236G2498, ECA236G3590, ECA238G4230, ECA240G4367

Long-distance transport (9):
ECA232G2459, ECA247G0592, ECA248G1372, ECA233G3606, ECA232G0717, ECA248G2610, ECA247G2109, ECA236G0667, ECA232G4280

MapMan bin: Nutrient uptake > metal homeostasis > iron
Identifier: 25.4.2
Parent bin: Nutrient uptake > metal homeostasis
Child terms with annotated genes: Nutrient uptake > metal homeostasis > iron > regulation (21); Nutrient uptake > metal homeostasis > iron > chelation-based strategy uptake (18); Nutrient uptake > metal homeostasis > iron > iron storage (8); Nutrient uptake > metal homeostasis > iron > long-distance iron transport (9)
